Chorismate biosynthesis in Texcoconibacillus texcoconensis

Class: Metabolic intermediate biosynthesis. Proteins placed by automatic annotation (unreviewed entries).

Sub-pathway: chorismate from D-erythrose 4-phosphate and phosphoenolpyruvate
Step 2 of 7: 3-dehydroquinate synthase (EC 4.2.3.4). Genes: aroB (HNQ41_001051, A0A840QNF4)
  7-phospho-2-dehydro-3-deoxy-D-arabino-heptonate = 3-dehydroquinate + phosphate [RHEA:21968]
Step 3 of 7: 3-dehydroquinate dehydratase (EC 4.2.1.10). Genes: aroQ (HNQ41_001250, A0A840QP30)
  3-dehydroquinate = 3-dehydroshikimate + H2O [RHEA:21096]
Step 4 of 7: shikimate dehydrogenase (NADP(+)) (EC 1.1.1.25). Genes: aroE (HNQ41_002162, A0A840QR88)
  shikimate + NADP(+) = 3-dehydroshikimate + NADPH + H(+) [RHEA:17737]
Step 5 of 7: shikimate kinase (EC 2.7.1.71). Genes: aroK (HNQ41_001265, A0A840QNZ9)
  shikimate + ATP = 3-phosphoshikimate + ADP + H(+) [RHEA:13121]
Step 6 of 7: 3-phosphoshikimate 1-carboxyvinyltransferase (EC 2.5.1.19). Genes: aroA (HNQ41_001041, A0A840QNE6)
  3-phosphoshikimate + phosphoenolpyruvate = 5-O-(1-carboxyvinyl)-3-phosphoshikimate + phosphate [RHEA:21256]
Step 7 of 7: chorismate synthase (EC 4.2.3.5). Genes: aroC (HNQ41_001052, A0A840QNE3)
  5-O-(1-carboxyvinyl)-3-phosphoshikimate = chorismate + phosphate [RHEA:21020]
